Organism: Colletotrichum incanum. Proteins placed by automatic annotation (unreviewed entries).

Sub-pathway: chorismate from D-erythrose 4-phosphate and phosphoenolpyruvate
Step 6 of 7: 3-phosphoshikimate 1-carboxyvinyltransferase (EC 2.5.1.19); shikimate kinase (EC 2.7.1.71). Genes: CI238_12890 (A0A167CZJ4)
  3-phosphoshikimate + phosphoenolpyruvate = 5-O-(1-carboxyvinyl)-3-phosphoshikimate + phosphate [RHEA:21256]
  shikimate + ATP = 3-phosphoshikimate + ADP + H(+) [RHEA:13121]
Step 7 of 7: chorismate synthase (EC 4.2.3.5). Genes: CI238_04270 (A0A161W5V0)
  5-O-(1-carboxyvinyl)-3-phosphoshikimate = chorismate + phosphate [RHEA:21020]

Pathway: chorismate biosynthesis (metabolic intermediate biosynthesis) in Colletotrichum incanum.
